L-arabinose degradation via L-ribulose in Ohtaekwangia koreensis

Class: Carbohydrate degradation. Proteins placed by automatic annotation (unreviewed entries).

Sub-pathway: D-xylulose 5-phosphate from L-arabinose (bacterial route)
Step 1 of 3: L-arabinose isomerase (EC 5.3.1.4). Genes: araA (SAMN05660236_0575, A0A1T5IZP9)
  beta-L-arabinopyranose = L-ribulose [RHEA:14821]
Step 2 of 3: ribulokinase (EC 2.7.1.16). Genes: SAMN05660236_0572 (A0A1T5J080)
  L-ribulose + ATP = L-ribulose 5-phosphate + ADP + H(+) [RHEA:22072]
